Pathway: Vitamin B6 metabolism - Zygotorulaspora mrakii
KEGG pathway zmk00750
Organism: Zygotorulaspora mrakii (Eukaryotes > Fungi > Ascomycetes > Saccharomycetes)
Derived from the reference map by orthology, which does not show that the pathway is active here.
Only part of this genome's gene assignments is listed here.
Class: Metabolism > Metabolism of cofactors and vitamins

Reactions:
2-Oxo-3-hydroxy-4-phosphobutanoate <=> O-Phospho-4-hydroxy-L-threonine. O-Phospho-4-hydroxy-L-threonine + 2-Oxoglutarate <=> 2-Oxo-3-hydroxy-4-phosphobutanoate + L-Glutamate (R05085, EC 2.6.1.52). Catalysed by phosphoserine aminotransferase: HG535_0G02320.
Pyridoxine phosphate => Pyridoxal phosphate. Pyridoxine phosphate + Oxygen <=> Hydrogen peroxide + Pyridoxal phosphate (R00278, EC 1.4.3.5). Catalysed by pyridoxamine 5'-phosphate oxidase: HG535_0C02020, HG535_0E03490.
D-Ribose 5-phosphate + D-Glyceraldehyde 3-phosphate + L-Glutamine => Pyridoxal phosphate. D-Ribose 5-phosphate + D-Glyceraldehyde 3-phosphate + L-Glutamine <=> Pyridoxal phosphate + L-Glutamate + 3 H2O + Orthophosphate (R10089, EC 4.3.3.6). Catalysed by pyridoxal 5'-phosphate synthase pdxS subunit: HG535_0D03260; pyridoxal 5'-phosphate synthase pdxT subunit: HG535_0D03270.
O-Phospho-4-hydroxy-L-threonine => 4-Hydroxy-L-threonine. O-Phospho-4-hydroxy-L-threonine + H2O <=> 4-Hydroxy-L-threonine + Orthophosphate (R05086, EC 4.2.3.1). Catalysed by threonine synthase: HG535_0A07240.
Pyridoxine <=> Pyridoxal. Pyridoxine + NADP+ <=> Pyridoxal + NADPH + H+ (R01708, EC 1.1.1.65). Catalysed by pyridoxine 4-dehydrogenase: HG535_0F01320.
Pyridoxal => Pyridoxal phosphate. ATP + Pyridoxal <=> ADP + Pyridoxal phosphate (R00174, EC 2.7.1.35). Catalysed by pyridoxine kinase: HG535_0A07370, HG535_0H01660.
Pyridoxine <=> Pyridoxal. Pyridoxine + Oxygen <=> Pyridoxal + Hydrogen peroxide (R01711, EC 1.4.3.5). Catalysed by pyridoxamine 5'-phosphate oxidase: HG535_0C02020, HG535_0E03490.
Pyridoxine => Pyridoxine phosphate. ATP + Pyridoxine <=> ADP + Pyridoxine phosphate (R01909, EC 2.7.1.35). Catalysed by pyridoxine kinase: HG535_0A07370, HG535_0H01660.
Pyridoxamine phosphate => Pyridoxal phosphate. Pyridoxamine phosphate + H2O + Oxygen <=> Pyridoxal phosphate + Ammonia + Hydrogen peroxide (R00277, EC 1.4.3.5). Catalysed by pyridoxamine 5'-phosphate oxidase: HG535_0C02020, HG535_0E03490.
Pyridoxamine <=> Pyridoxal. Pyridoxamine + H2O + Oxygen <=> Pyridoxal + Ammonia + Hydrogen peroxide (R01710, EC 1.4.3.5). Catalysed by pyridoxamine 5'-phosphate oxidase: HG535_0C02020, HG535_0E03490.
Pyridoxamine => Pyridoxamine phosphate. ATP + Pyridoxamine <=> ADP + Pyridoxamine phosphate (R02493, EC 2.7.1.35). Catalysed by pyridoxine kinase: HG535_0A07370, HG535_0H01660.

Modules complete in this genome:
Pyridoxal phosphate biosynthesis, R5P + glyceraldehyde-3P + glutamine => pyridoxal-P (M00916)
